STATs

Organism: Rattus norvegicus

Subunits
Signal transducer and activator of transcription 3 (Stat3, UniProt P52631). Signal transducer and transcription activator that mediates cellular responses to interleukins, KITLG/SCF, LEP and other growth factors. Once activated, recruits coactivators, such as NCOA1 or MED1, to the promoter region of the target gene. May mediate cellular responses to activated FGFR1, FGFR2, FGFR3 and FGFR4. Binds to the interleukin-6 (IL-6)-responsive elements identified in the promoters of various acute-phase protein genes. Activated by IL31 through IL31RA. Acts as a regulator of inflammatory response by regulating differentiation of naive CD4(+) T-cells into T-helper Th17 or regulatory T-cells (Treg): deacetylation and oxidation of lysine residues by LOXL3, leads to disrupt STAT3 dimerization and inhibit its transcription activity. Involved in cell cycle regulation by inducing the expression of key genes for the progression from G1 to S phase, such as CCND1 (By similarity). Mediates the effects of LEP on melanocortin production, body energy homeostasis and lactation (By similarity). May play an apoptotic role by transctivating BIRC5 expression under LEP activation. Cytoplasmic STAT3 represses macroautophagy by inhibiting EIF2AK2/PKR activity (By similarity). Plays a crucial role in basal beta cell functions, such as regulation of insulin secretion (By similarity).
Signal transducer and activator of transcription 5A (Stat5a, UniProt Q62771). Carries out a dual function: signal transduction and activation of transcription. Mediates cellular responses to the cytokine KITLG/SCF and other growth factors. May mediate cellular responses to activated FGFR1, FGFR2, FGFR3 and FGFR4. Binds to the GAS element and activates PRL-induced transcription. Regulates the expression of milk proteins during lactation.

Regulation
Signal transducer and activator of transcription 3 activates (+) STATs